Fatty acid and lipid metabolism

Organism: Triticum timopheevii subsp. timopheevii
Source: Plant Reactome R-TTI-3906998; GO: lipid metabolic process (GO:0006629)

Inferred computationally, by protein orthology, from the curated rice pathway; names of forms and residue numbers follow that pathway's proteins.

Part of: Metabolism and regulation
Sub-pathways:
- Choline biosynthesis I (followed by: Choline biosynthesis III)
- Choline biosynthesis III
- Acyl-CoA synthetase pathway
- Cholesterol biosynthesis I
- Cholesterol biosynthesis II (via 24,25-dihydrolanosterol)
- Cholesterol biosynthesis III (via desmosterol)
- Glycolipid desaturation
- Lipid-A-precursor biosynthesis
- Cardiolipin biosynthesis
- Phospholipid biosynthesis I
- Sphingolipid metabolism

Members (sub-pathways included) (102): Tritim_EIv0.3_0005220, Tritim_EIv0.3_0041650, Tritim_EIv0.3_0044450, Tritim_EIv0.3_0047490, Tritim_EIv0.3_0079900, Tritim_EIv0.3_0082320, Tritim_EIv0.3_0085020, Tritim_EIv0.3_0108830, Tritim_EIv0.3_0126600, Tritim_EIv0.3_0131510, Tritim_EIv0.3_0164310, Tritim_EIv0.3_0167700, Tritim_EIv0.3_0171200, Tritim_EIv0.3_0171210, Tritim_EIv0.3_0205260, Tritim_EIv0.3_0219570, Tritim_EIv0.3_0225460, Tritim_EIv0.3_0232790, Tritim_EIv0.3_0249290, Tritim_EIv0.3_0271370, Tritim_EIv0.3_0337210, Tritim_EIv0.3_0355970, Tritim_EIv0.3_0362450, Tritim_EIv0.3_0369870, Tritim_EIv0.3_0382490, Tritim_EIv0.3_0403200, Tritim_EIv0.3_0470930, Tritim_EIv0.3_0471730, Tritim_EIv0.3_0522190, Tritim_EIv0.3_0522970, Tritim_EIv0.3_0526680, Tritim_EIv0.3_0527630, Tritim_EIv0.3_0527940, Tritim_EIv0.3_0549400, Tritim_EIv0.3_0574260, Tritim_EIv0.3_0575290, Tritim_EIv0.3_0624670, Tritim_EIv0.3_0625520, Tritim_EIv0.3_0629240, Tritim_EIv0.3_0630200, Tritim_EIv0.3_0630440, Tritim_EIv0.3_0653320, Tritim_EIv0.3_0664510, Tritim_EIv0.3_0672620, Tritim_EIv0.3_0675910, Tritim_EIv0.3_0675970, Tritim_EIv0.3_0678780, Tritim_EIv0.3_0714320, Tritim_EIv0.3_0715460, Tritim_EIv0.3_0735720, Tritim_EIv0.3_0736880, Tritim_EIv0.3_0739780, Tritim_EIv0.3_0752940, Tritim_EIv0.3_0774150, Tritim_EIv0.3_0803650, Tritim_EIv0.3_0805060, Tritim_EIv0.3_0805070, Tritim_EIv0.3_0807220, Tritim_EIv0.3_0807270, Tritim_EIv0.3_0807370, Tritim_EIv0.3_0809740, Tritim_EIv0.3_0849770, Tritim_EIv0.3_0850570, Tritim_EIv0.3_0870530, Tritim_EIv0.3_0871010, Tritim_EIv0.3_0874520, Tritim_EIv0.3_0889940, Tritim_EIv0.3_0909230, Tritim_EIv0.3_0909990, Tritim_EIv0.3_0937040, Tritim_EIv0.3_0943990, Tritim_EIv0.3_0951570, Tritim_EIv0.3_0954770, Tritim_EIv0.3_0987390, Tritim_EIv0.3_1011390, Tritim_EIv0.3_1028280, Tritim_EIv0.3_1059570, Tritim_EIv0.3_1065600, Tritim_EIv0.3_1073910, Tritim_EIv0.3_1077000, Tritim_EIv0.3_1111460, Tritim_EIv0.3_1140060, Tritim_EIv0.3_1167780, Tritim_EIv0.3_1176860, Tritim_EIv0.3_1218100, Tritim_EIv0.3_1223250, Tritim_EIv0.3_1225080, Tritim_EIv0.3_1225110, Tritim_EIv0.3_1225260, Tritim_EIv0.3_1225270, Tritim_EIv0.3_1279510, Tritim_EIv0.3_1300660, Tritim_EIv0.3_1326290, Tritim_EIv0.3_1331550, Tritim_EIv0.3_1333570, Tritim_EIv0.3_1333590, Tritim_EIv0.3_1333720, Tritim_EIv0.3_1333740, Tritim_EIv0.3_1436410, Tritim_EIv0.3_1453710, Tritim_EIv0.3_1536430, Tritim_EIv0.3_1592220